Organism: Amborella trichopoda
Source: MapMan bin assignment (PLAZA 5.0)

Genes assigned to this bin (2):
- ATR0751G049
- ATR0820G121

MapMan bin: Carbohydrate metabolism > sucrose metabolism > biosynthesis > cytosolic fructose-bisphosphate aldolase
Identifier: 3.1.2.2
Parent bin: Carbohydrate metabolism > sucrose metabolism > biosynthesis
